One subsystem of Path2Models BMID000000141787, a genome-scale metabolic model of Psychrobacter sp. (strain PRwf-1): 3 reactions and 7 genes.
The model assigns no subsystems; reactions are grouped by the KEGG pathway of their KEGG reaction, so a group may be only a fragment of its pathway. Arrows are two-way because the pipeline did not curate directions.

1. 2,5-dioxopentanoate:NADP+ 5-oxidoreductase, EC 1.2.1.-, 1.2.1.26, 1.2.1.3
   H2O + NADP(+) + 2,5-dioxopentanoate <=> 2 H(+) + 2-oxoglutarate + NADPH  (intracellular)
   Genes: PsycPRwf_1192 or PsycPRwf_1240
   KEGG R00264

2. UDP-glucose:NAD+ 6-oxidoreductase, EC 1.1.1.22
   H2O + UDP-D-glucose(2-) + 2 NAD(+) <=> 3 H(+) + 2 NADH(2-) + UDP-alpha-D-glucuronate(3-)  (intracellular)
   Genes: PsycPRwf_0273 or PsycPRwf_0275 or MetaCyc_GHZF_254_MONOMER or MetaCyc_GHZF_278_MONOMER or MetaCyc_GHZF_280_MONOMER
   KEGG R00286

3. D-Glucuronolactone:NAD+ oxidoreductase, EC 1.2.1.3
   3 H(+) + NADH(2-) + D-glucarate <=> D-glucurono-6,3-lactone + 2 H2O + NAD(+)  (intracellular)
   Genes: PsycPRwf_1192 or PsycPRwf_1240
   KEGG R02957

Subsystem: Ascorbate and aldarate metabolism